Exchange and demand reactions in Algoriphagus zhangzhouensis DSM 25035
Subsystem of EMBL GEMs Algoriphagus zhangzhouensis DSM 25035, a genome-scale metabolic model of Algoriphagus zhangzhouensis DSM 25035. It holds 133 reactions.

Boundary reactions, extracellular space, both ways: D-Glucose; H2O; H+; 2-Phosphoglycolate; 3,4-Dihydroxybenzoate; L-Leucine; 3-Methylbutanoic acid; 3-Oxoadipate; 4-Hydroxybenzoate; L-Alanine; Chloride; 5-Dehydro-D-gluconate; L-Arabinose; 4-Aminobutanoate; Acetoacetate; Acetaldehyde; Acetate; Choline; Phosphate; Ammonium; Agmatine; L-Malate; L-Asparagine; D-Alanine; L-Glutamine; Glycine; L-Serine; L-Threonine; L-Arginine; AMP; Cys-Gly; D Arabinose; Fe3+; L-Lysine; Ornithine; Potassium; L-Proline; Cellobiose; Methanol; Butyrate (n-C4:0); Calcium; Cellulose (n=4 repeating units); Choline sulfate; Citrate; Magnesium; Mn2+; Co2+; Zinc; Succinate; Formate; Oxalate; CO2; Cu2+; O2; L-Glutamate; Cytidine; Decanoate (n-C10:0); Deoxycytidine; D-Serine; Celluose (n=500 repeating units, beta-1,4 glc); D-Galacturonate; Ethanol; H2; Fe2+; Enterochelin; Fe-enterobactin; L-Fucose; Sn-Glycero-3-phosphoethanolamine; D-Galactose; Galactitol; Reduced glutathione; D-Gluconate; D-Glucuronate; Beta-1,3/1,4-glucan (Barley, n=1500, Glc beta1->3,4 Glc); Beta-1,3/1,4-glucan (Barley, n=6, Glc beta1->3,4 Glc); Beta-1,3/1,4-glucan (Barley, n=4, Glc beta1->3,4 Glc); D-Glyceraldehyde; Glycine betaine; Glycerol; Oxidized glutathione; Hydrogen peroxide; Guanine; Hydrogen sulfide; Hexanesulfonate; 4-Hydroxyphenylacetate; Hypoxanthine; Taurine; L-Idonate; L-Isoleucine; Myo-Inositol; KDO(2)-lipid IV(A); Lactose; L-alanine-D-glutamate; L-alanine-L-glutamate; KDO(2)-lipid (A); L-Lactate; Laminaribiose; Laminarin (n=30 repeat units, beta -1,3 glc); D-Mannose; Mannotetraose; Melibiose; Molybdate; Undecaprenyl diphosphate; NMN; Nitrite; Nitrate; Uridine; Octanoate (n-C8:0); Phenylacetic acid; Phthiocerol dimycocerosate A (Mtb); Propionate (n-C3:0); Putrescine; Pyruvate; Sulfate; Urate; L-Valine; Raffinose; Spermidine; Urea; L-Rhamnose; Salmochelin-S4-Fe-III; Salmochelin-S4; D-Sorbitol; Sulfur; Thiamin; Thymidine; Toluene; Undecaprenyl phosphate; D-Xylose.
Boundary reactions, cytosol, leaves the system: 5'-deoxyribose; Bis-molybdopterin guanine dinucleotide; Heme O; Siroheme.